# Polyketide sugar unit biosynthesis - Salinivirga cyanobacteriivorans
KEGG pathway blq00523
Organism: Salinivirga cyanobacteriivorans (Prokaryotes > Bacteria > Bacteroidota > Salinivirga)
Derived from the reference map by orthology, which does not show that the pathway is active here.
Class: Metabolism > Metabolism of terpenoids and polyketides

dTDP-L-Rha biosynthesis, Glc-1P => dTDP-L-Rha (module M00793, complete in this genome)
1) D-Glucose 1-phosphate => dTDP-glucose. dTTP + D-Glucose 1-phosphate <=> Diphosphate + dTDP-glucose (R02328, EC 2.7.7.24). Catalysed by glucose-1-phosphate thymidylyltransferase: rmlA1 (L21SP5_01426).
2) dTDP-glucose => dTDP-4-oxo-6-deoxy-D-glucose. dTDP-glucose <=> dTDP-4-oxo-6-deoxy-D-glucose + H2O (R06513, EC 4.2.1.46). Catalysed by dTDP-glucose 4,6-dehydratase: rfbB (L21SP5_01820).
3) dTDP-4-oxo-6-deoxy-D-glucose <=> dTDP-4-dehydro-beta-L-rhamnose (R06514, EC 5.1.3.13). Catalysed by dTDP-4-dehydrorhamnose 3,5-epimerase: rmlC (L21SP5_02124), rfbC (L21SP5_01425).
4) dTDP-4-dehydro-beta-L-rhamnose => dTDP-L-rhamnose. dTDP-L-rhamnose + NADP+ <=> dTDP-4-dehydro-beta-L-rhamnose + NADPH + H+ (R02777, EC 1.1.1.133). Catalysed by dTDP-4-dehydrorhamnose reductase: rfbD (L21SP5_01424), rmlD (L21SP5_02475).

Modules complete in this genome
  dTDP-L-Rha biosynthesis, Glc-1P => dTDP-L-Rha (M00793)
